# RNA processing > RNA modification > N6-threonylcarbamoylation > KEOPS/EKC threonylcarbamoyl-AMP synthase complex > component PCC1

Organism: Oryza sativa ssp. indica
Source: MapMan bin assignment (PLAZA 5.0)

Genes assigned to this bin (5):
- OsR498G0203510700.01
- OsR498G0203512900.01
- OsR498G0203515100.01
- OsR498G0203517700.01
- OsR498G0816525900.01

Identifier: 16.5.2.2.4
Parent bin: RNA processing > RNA modification > N6-threonylcarbamoylation > KEOPS/EKC threonylcarbamoyl-AMP synthase complex
